MapMan bin: Carbohydrate metabolism > nucleotide sugar biosynthesis > UDP-D-xylose biosynthesis > UDP-D-apiose / UPD-D-xylose synthetase
Species: Zea mays
Database: MapMan bin assignment (PLAZA 5.0)
Identifier: 3.13.5.2
Parent bin: Carbohydrate metabolism > nucleotide sugar biosynthesis > UDP-D-xylose biosynthesis

Genes assigned to this bin (2):
- LOC100282841 (bifunctional polymyxin resistance arnA protein)
- LOC542159 (bifunctional polymyxin resistance arnA protein)
